# Nosema ceranae BRL01 (Nosce1)

Carbohydrate-active enzymes of this genome, by CAZy family (JGI protein ids).
Taxonomy ID: 578460
Lineage: cellular organisms; Eukaryota; Opisthokonta; Fungi; Fungi incertae sedis; Microsporidia; Apansporoblastina; Nosematidae; Vairimorpha; Vairimorpha ceranae
PMID: 19503607, 19457054
Glycoside Hydrolases (GH) in 3 proteins; GlycosylTransferases (GT) in 7 proteins

GH37 (3): 2015; 2014; 1772
GT2 (1): 1842
GT4 (1): 1208
GT15 (1): 1621
GT20 (2): 243; 238
GT39 (1): 444
GT76 (1): 1196